# Photosynthesis > calvin cycle > phosphopentose epimerase

Organism: Tarenaya hassleriana
Source: MapMan bin assignment (PLAZA 5.0)

Genes assigned to this bin (2):
- THA.LOC104801478
- THA.LOC104819409

Identifier: 1.2.10
Parent bin: Photosynthesis > calvin cycle
